Galactose metabolism in Lactobacillus salivarius ERR2221323
Subsystem of AGORA2 Lactobacillus salivarius ERR2221323, a genome-scale metabolic model of Lactobacillus salivarius ERR2221323, version 2.01. It holds 7 reactions and 10 genes.
Reactions are grouped by the subsystem they have in other AGORA2 strains.

1. Galactitol-1-phosphate dehydrogenase (GLTPD), EC 1.1.1.251
   Galactitol 1-phosphate + Nicotinamide adenine dinucleotide <-> proton + Nicotinamide adenine dinucleotide - reduced + D-Tagatose 6-phosphate  (cytoplasm)
   Genes: ERR2221323.contigs.RAST.CDS.233 or ERR2221323.contigs.RAST.CDS.232
   MetaNetX MNXR2713

2. b-galactosidase (LACZ), EC 3.2.1.23
   Water + Lactose -> D-Galactose + D-glucose  (cytoplasm)
   Genes: ERR2221323.contigs.RAST.CDS.351
   MetaNetX MNXR93705

3. Galactokinase (GALK), EC 2.7.1.6
   ATP + D-Galactose -> ADP + D-galactopyranose 1-phosphate + proton  (cytoplasm)
   Genes: ERR2221323.contigs.RAST.CDS.347
   MetaNetX MNXR32659

4. Galactose-1-Phosphate Uridylyltransferase (GALT), EC 2.7.7.10, 2.7.7.64
   D-galactopyranose 1-phosphate + proton + UTP <-> Diphosphate + UDP-D-galactose(2-)  (cytoplasm)
   Genes: ERR2221323.contigs.RAST.CDS.345 or ERR2221323.contigs.RAST.CDS.823
   Rhea 14212; KEGG R00502; MetaNetX MNXR100014

5. UDPglucose 4-Epimerase (UDPG4E), EC 5.1.3.2
   UDPglucose <-> UDP-D-galactose(2-)  (cytoplasm)
   Genes: ERR2221323.contigs.RAST.CDS.1007 or ERR2221323.contigs.RAST.CDS.346 or ERR2221323.contigs.RAST.CDS.892
   KEGG R00291; MetaNetX MNXR105057

6. UDPglucose-Hexose-1-Phosphate Uridylyltransferase (UGLT), EC 2.7.7.12
   D-galactopyranose 1-phosphate + UDPglucose <-> D-Glucose 1-phosphate + UDP-D-galactose(2-)  (cytoplasm)
   KEGG R00955; MetaNetX MNXR105090

7. UTP-Glucose-1-Phosphate Uridylyltransferase (GALU), EC 2.7.7.9
   D-Glucose 1-phosphate + proton + UTP <-> Diphosphate + UDPglucose  (cytoplasm)
   Genes: ERR2221323.contigs.RAST.CDS.1328
   MetaNetX MNXR69105